IMP biosynthesis via de novo pathway in Lactobacillus kimbladii

Class: Purine metabolism. Proteins placed by automatic annotation (unreviewed entries).

Sub-pathway: 5-amino-1-(5-phospho-D-ribosyl)imidazole-4-carboxamide from 5-amino-1-(5-phospho-D-ribosyl)imidazole-4-carboxylate
Step 2 of 2: adenylosuccinate lyase (EC 4.3.2.2). Genes: JF75_18480 (A0A0F4L9A1)
  (2S)-2-[5-amino-1-(5-phospho-beta-D-ribosyl)imidazole-4-carboxamido]succinate = 5-amino-1-(5-phospho-beta-D-ribosyl)imidazole-4-carboxamide + fumarate [RHEA:23920]
  N(6)-(1,2-dicarboxyethyl)-AMP = fumarate + AMP [RHEA:16853]
